MapMan bin: Coenzyme metabolism > chlorophyll metabolism > chlorophyll catabolism > chlorophyll b reductase complex
Species: Coffea canephora
Database: MapMan bin assignment (PLAZA 5.0)
Identifier: 7.13.2.4
Parent bin: Coenzyme metabolism > chlorophyll metabolism > chlorophyll catabolism
Child terms with annotated genes: Coenzyme metabolism > chlorophyll metabolism > chlorophyll catabolism > chlorophyll b reductase complex > component NYC1 (1); Coenzyme metabolism > chlorophyll metabolism > chlorophyll catabolism > chlorophyll b reductase complex > component NOL (1)

Coenzyme metabolism > chlorophyll metabolism > chlorophyll catabolism > chlorophyll b reductase complex > component NYC1 (1):
- Cc06_g09730

Coenzyme metabolism > chlorophyll metabolism > chlorophyll catabolism > chlorophyll b reductase complex > component NOL (1):
Cc02_g32140
